AGORA2 Enterococcus faecium ERR2221216: Vitamin B2 metabolism
Organism: Enterococcus faecium ERR2221216
4 reactions and 5 genes.

1. Ferroxidase (FERO), EC 1.16.3.1
   4 Fe2+ + 4 H+ + O2 -> 4 Fe3+ + 2 H2O  (cytosol)
   Genes: ERR2221216.contigs.RAST.CDS.558 or ERR2221216.contigs.RAST.CDS.115

2. GTP diphosphokinase (GTPDPK), EC 2.7.6.5
   ATP + GTP -> AMP + Guanosine 3-diphosphate 5-triphosphate + H+  (cytosol)
   Genes: ERR2221216.contigs.RAST.CDS.479 or ERR2221216.contigs.RAST.CDS.500

3. Riboflavin Kinase (RBFK), EC 2.7.1.26
   ATP + Riboflavin -> ADP + FMN + H+  (cytosol)
   Genes: ERR2221216.contigs.RAST.CDS.920 and ERR2221216.contigs.RAST.CDS.920

4. FMN Adenylyltransferase (FMNAT), EC 2.7.7.2
   ATP + FMN + H+ -> FAD + Diphosphate  (cytosol)
   Genes: ERR2221216.contigs.RAST.CDS.920 and ERR2221216.contigs.RAST.CDS.920